Organism: Homo sapiens

Components:
1. SGO1 (Shugoshin 1, UniProt Q5FBB7)
2. WDR20 (WD repeat-containing protein 20, UniProt Q8TBZ3)

hu.MAP: huMAP3_01237.1
Evidence: machine learning method evidence used in automatic assertion (ECO:0008004)

Complex: Predicted complex SGO1-WDR20
Complex Portal accession: CPX-20981